NAD(+) biosynthesis in Aquimarina algiphila

Class: Cofactor biosynthesis. Proteins placed by automatic annotation (unreviewed entries).

Sub-pathway: quinolinate from L-kynurenine
Step 1 of 3: kynurenine 3-monooxygenase (EC 1.14.13.9). Genes: kmo (FOF46_10700, A0A554VLD0)
  L-kynurenine + NADPH + O2 + H(+) = 3-hydroxy-L-kynurenine + NADP(+) + H2O [RHEA:20545]
Step 2 of 3: kynureninase (EC 3.7.1.3). Genes: kynU (FOF46_20895, A0A554VFJ7)
  3-hydroxy-L-kynurenine + H2O = 3-hydroxyanthranilate + L-alanine + H(+) [RHEA:25143]
  L-kynurenine + H2O = anthranilate + L-alanine + H(+) [RHEA:16813]
Step 3 of 3: 3-hydroxyanthranilate 3,4-dioxygenase (EC 1.13.11.6). Genes: nbaC (FOF46_28855, A0A554VB36)
  3-hydroxyanthranilate + O2 = (2Z,4Z)-2-amino-3-carboxymuconate 6-semialdehyde [RHEA:17953]

Sub-pathway: nicotinate D-ribonucleotide from quinolinate
Step 1 of 1: nicotinate-nucleotide diphosphorylase (carboxylating) (EC 2.4.2.19). Genes: nadC (FOF46_22210, A0A554VEZ0)
  nicotinate beta-D-ribonucleotide + CO2 + diphosphate = quinolinate + 5-phospho-alpha-D-ribose 1-diphosphate + 2 H(+) [RHEA:12733]

Sub-pathway: deamido-NAD(+) from nicotinate D-ribonucleotide
Step 1 of 1: nicotinate-nucleotide adenylyltransferase (EC 2.7.7.18). Genes: nadD (FOF46_11410, A0A554VL24)
  nicotinate beta-D-ribonucleotide + ATP + H(+) = deamido-NAD(+) + diphosphate [RHEA:22860]

Sub-pathway: NAD(+) from deamido-NAD(+) (ammonia route)
Step 1 of 1: NAD(+) synthase (EC 6.3.1.5). Genes: nadE (FOF46_06610, A0A554VNM7)
  deamido-NAD(+) + NH4(+) + ATP = AMP + diphosphate + NAD(+) + H(+) [RHEA:21188]
